Pathway: Fatty acid degradation - Mycolicibacterium anyangense
KEGG pathway many00071
Organism: Mycolicibacterium anyangense (Prokaryotes > Bacteria > Actinomycetota > Mycolicibacterium)
Projected from a reference pathway through KEGG orthologs, so not all of it need apply to this organism.
Class: Metabolism > Lipid metabolism

beta-Oxidation (module M00087, complete in this genome)
1) Palmitoyl-CoA => trans-Hexadec-2-enoyl-CoA. Palmitoyl-CoA + FAD <=> trans-Hexadec-2-enoyl-CoA + FADH2 (R01279, EC 1.3.3.6, 1.3.8.7, 1.3.8.8). Catalysed by acyl-CoA oxidase: MANY_19630; acyl-CoA dehydrogenase: MANY_00580, MANY_00680, MANY_01790, MANY_08060, MANY_08170, MANY_08770, MANY_21870, MANY_26040, MANY_27600, fadE13 (MANY_29110), MANY_35830, fadE1 (MANY_37000), MANY_42580, MANY_43650, acd_3 (MANY_45160), acd_5 (MANY_51930); long-chain-acyl-CoA dehydrogenase: fadE20 (MANY_07030), MANY_40930.
2) trans-Hexadec-2-enoyl-CoA <=> (S)-3-Hydroxyhexadecanoyl-CoA. (S)-3-Hydroxyhexadecanoyl-CoA <=> trans-Hexadec-2-enoyl-CoA + H2O (R04738, EC 4.2.1.17). Catalysed by enoyl-CoA hydratase: echA17 (MANY_03260), echA12_2 (MANY_10790), MANY_21400, echA8 (MANY_27370); 3-hydroxyacyl-CoA dehydrogenase / enoyl-CoA hydratase / 3-hydroxybutyryl-CoA epimerase: fadB_1 (MANY_30520).
3) (S)-3-Hydroxyhexadecanoyl-CoA <=> 3-Oxopalmitoyl-CoA. (S)-3-Hydroxyhexadecanoyl-CoA + NAD+ <=> 3-Oxopalmitoyl-CoA + NADH + H+ (R04737, EC 1.1.1.35). Catalysed by 3-hydroxyacyl-CoA dehydrogenase / enoyl-CoA hydratase / 3-hydroxybutyryl-CoA epimerase: fadB_1.
4) 3-Oxopalmitoyl-CoA <=> Tetradecanoyl-CoA + Acetyl-CoA. Tetradecanoyl-CoA + Acetyl-CoA <=> CoA + 3-Oxopalmitoyl-CoA (R03991, EC 2.3.1.16). Catalysed by acetyl-CoA acyltransferase: fadA_1 (MANY_01770), MANY_04890, MANY_08790, MANY_09490, MANY_22120, MANY_26600, ltp1 (MANY_27630), MANY_32720, MANY_32880, fadA_3 (MANY_39180).
5) Tetradecanoyl-CoA => trans-Tetradec-2-enoyl-CoA. Tetradecanoyl-CoA + FAD <=> trans-Tetradec-2-enoyl-CoA + FADH2 (R03990, EC 1.3.3.6, 1.3.8.7, 1.3.8.8). Catalysed by acyl-CoA oxidase: MANY_19630; acyl-CoA dehydrogenase: MANY_00580, MANY_00680, MANY_01790, MANY_08060, MANY_08170, MANY_08770, MANY_21870, MANY_26040, MANY_27600, fadE13, MANY_35830, fadE1, MANY_42580, MANY_43650, acd_3, acd_5; long-chain-acyl-CoA dehydrogenase: fadE20, MANY_40930.
6) trans-Tetradec-2-enoyl-CoA <=> (S)-3-Hydroxytetradecanoyl-CoA. (S)-3-Hydroxytetradecanoyl-CoA <=> trans-Tetradec-2-enoyl-CoA + H2O (R04740, EC 4.2.1.17). Catalysed by enoyl-CoA hydratase: echA17, echA12_2, MANY_21400, echA8; 3-hydroxyacyl-CoA dehydrogenase / enoyl-CoA hydratase / 3-hydroxybutyryl-CoA epimerase: fadB_1.
7) (S)-3-Hydroxytetradecanoyl-CoA <=> 3-Oxotetradecanoyl-CoA. (S)-3-Hydroxytetradecanoyl-CoA + NAD+ <=> 3-Oxotetradecanoyl-CoA + NADH (R04739, EC 1.1.1.35). Catalysed by 3-hydroxyacyl-CoA dehydrogenase / enoyl-CoA hydratase / 3-hydroxybutyryl-CoA epimerase: fadB_1.
8) 3-Oxotetradecanoyl-CoA <=> Lauroyl-CoA + Acetyl-CoA. Lauroyl-CoA + Acetyl-CoA <=> CoA + 3-Oxotetradecanoyl-CoA (R03858, EC 2.3.1.16). Catalysed by acetyl-CoA acyltransferase: fadA_1, MANY_04890, MANY_08790, MANY_09490, MANY_22120, MANY_26600, ltp1, MANY_32720, MANY_32880, fadA_3.
9) Lauroyl-CoA => 2-trans-Dodecenoyl-CoA. Lauroyl-CoA + FAD <=> 2-trans-Dodecenoyl-CoA + FADH2 (R03857, EC 1.3.3.6, 1.3.8.7, 1.3.8.8). Catalysed by acyl-CoA oxidase: MANY_19630; acyl-CoA dehydrogenase: MANY_00580, MANY_00680, MANY_01790, MANY_08060, MANY_08170, MANY_08770, MANY_21870, MANY_26040, MANY_27600, fadE13, MANY_35830, fadE1, MANY_42580, MANY_43650, acd_3, acd_5; long-chain-acyl-CoA dehydrogenase: fadE20, MANY_40930.
10) 2-trans-Dodecenoyl-CoA <=> (S)-3-Hydroxydodecanoyl-CoA. (S)-3-Hydroxydodecanoyl-CoA <=> 2-trans-Dodecenoyl-CoA + H2O (R04170, EC 4.2.1.17). Catalysed by enoyl-CoA hydratase: echA17, echA12_2, MANY_21400, echA8; 3-hydroxyacyl-CoA dehydrogenase / enoyl-CoA hydratase / 3-hydroxybutyryl-CoA epimerase: fadB_1.
11) (S)-3-Hydroxydodecanoyl-CoA <=> 3-Oxododecanoyl-CoA. (S)-3-Hydroxydodecanoyl-CoA + NAD+ <=> 3-Oxododecanoyl-CoA + NADH + H+ (R04741, EC 1.1.1.35). Catalysed by 3-hydroxyacyl-CoA dehydrogenase / enoyl-CoA hydratase / 3-hydroxybutyryl-CoA epimerase: fadB_1.
12) 3-Oxododecanoyl-CoA <=> Decanoyl-CoA + Acetyl-CoA. Decanoyl-CoA + Acetyl-CoA <=> CoA + 3-Oxododecanoyl-CoA (R04742, EC 2.3.1.16). Catalysed by acetyl-CoA acyltransferase: fadA_1, MANY_04890, MANY_08790, MANY_09490, MANY_22120, MANY_26600, ltp1, MANY_32720, MANY_32880, fadA_3.
13) Decanoyl-CoA => trans-Dec-2-enoyl-CoA. Decanoyl-CoA + FAD <=> trans-Dec-2-enoyl-CoA + FADH2 (R04754, EC 1.3.3.6, 1.3.8.7, 1.3.8.8). Catalysed by acyl-CoA oxidase: MANY_19630; acyl-CoA dehydrogenase: MANY_00580, MANY_00680, MANY_01790, MANY_08060, MANY_08170, MANY_08770, MANY_21870, MANY_26040, MANY_27600, fadE13, MANY_35830, fadE1, MANY_42580, MANY_43650, acd_3, acd_5; long-chain-acyl-CoA dehydrogenase: fadE20, MANY_40930.
14) trans-Dec-2-enoyl-CoA <=> (S)-Hydroxydecanoyl-CoA. (S)-Hydroxydecanoyl-CoA <=> trans-Dec-2-enoyl-CoA + H2O (R04744, EC 4.2.1.17). Catalysed by enoyl-CoA hydratase: echA17, echA12_2, MANY_21400, echA8; 3-hydroxyacyl-CoA dehydrogenase / enoyl-CoA hydratase / 3-hydroxybutyryl-CoA epimerase: fadB_1.
15) (S)-Hydroxydecanoyl-CoA <=> 3-Oxodecanoyl-CoA. Reaction R04743. No gene is listed for this step.
16) 3-Oxodecanoyl-CoA <=> Octanoyl-CoA + Acetyl-CoA. Octanoyl-CoA + Acetyl-CoA <=> CoA + 3-Oxodecanoyl-CoA (R03778, EC 2.3.1.16). Catalysed by acetyl-CoA acyltransferase: fadA_1, MANY_04890, MANY_08790, MANY_09490, MANY_22120, MANY_26600, ltp1, MANY_32720, MANY_32880, fadA_3.
17) Octanoyl-CoA => trans-Oct-2-enoyl-CoA. Octanoyl-CoA + FAD <=> trans-Oct-2-enoyl-CoA + FADH2 (R03777, EC 1.3.3.6, 1.3.8.7, 1.3.8.8). Catalysed by acyl-CoA oxidase: MANY_19630; acyl-CoA dehydrogenase: MANY_00580, MANY_00680, MANY_01790, MANY_08060, MANY_08170, MANY_08770, MANY_21870, MANY_26040, MANY_27600, fadE13, MANY_35830, fadE1, MANY_42580, MANY_43650, acd_3, acd_5; long-chain-acyl-CoA dehydrogenase: fadE20, MANY_40930.
18) trans-Oct-2-enoyl-CoA <=> (S)-3-Hydroxyoctanoyl-CoA. (S)-3-Hydroxyoctanoyl-CoA <=> trans-Oct-2-enoyl-CoA + H2O (R04746, EC 4.2.1.17). Catalysed by enoyl-CoA hydratase: echA17, echA12_2, MANY_21400, echA8; 3-hydroxyacyl-CoA dehydrogenase / enoyl-CoA hydratase / 3-hydroxybutyryl-CoA epimerase: fadB_1.
19) (S)-3-Hydroxyoctanoyl-CoA <=> 3-Oxooctanoyl-CoA. (S)-3-Hydroxyoctanoyl-CoA + NAD+ <=> 3-Oxooctanoyl-CoA + NADH + H+ (R04745, EC 1.1.1.35). Catalysed by 3-hydroxyacyl-CoA dehydrogenase / enoyl-CoA hydratase / 3-hydroxybutyryl-CoA epimerase: fadB_1.
20) 3-Oxooctanoyl-CoA <=> Hexanoyl-CoA + Acetyl-CoA. Hexanoyl-CoA + Acetyl-CoA <=> CoA + 3-Oxooctanoyl-CoA (R04747, EC 2.3.1.16). Catalysed by acetyl-CoA acyltransferase: fadA_1, MANY_04890, MANY_08790, MANY_09490, MANY_22120, MANY_26600, ltp1, MANY_32720, MANY_32880, fadA_3.
21) Hexanoyl-CoA => trans-Hex-2-enoyl-CoA. Hexanoyl-CoA + FAD <=> trans-Hex-2-enoyl-CoA + FADH2 (R04751, EC 1.3.3.6, 1.3.8.1, 1.3.8.7, 1.3.8.8). Catalysed by acyl-CoA oxidase: MANY_19630; butyryl-CoA dehydrogenase: MANY_41000; acyl-CoA dehydrogenase: MANY_00580, MANY_00680, MANY_01790, MANY_08060, MANY_08170, MANY_08770, MANY_21870, MANY_26040, MANY_27600, fadE13, MANY_35830, fadE1, MANY_42580, MANY_43650, acd_3, acd_5; long-chain-acyl-CoA dehydrogenase: fadE20, MANY_40930.
22) trans-Hex-2-enoyl-CoA <=> (S)-Hydroxyhexanoyl-CoA. (S)-Hydroxyhexanoyl-CoA <=> trans-Hex-2-enoyl-CoA + H2O (R04749, EC 4.2.1.17). Catalysed by enoyl-CoA hydratase: echA17, echA12_2, MANY_21400, echA8; 3-hydroxyacyl-CoA dehydrogenase / enoyl-CoA hydratase / 3-hydroxybutyryl-CoA epimerase: fadB_1.
23) (S)-Hydroxyhexanoyl-CoA <=> 3-Oxohexanoyl-CoA. (S)-Hydroxyhexanoyl-CoA + NAD+ <=> 3-Oxohexanoyl-CoA + NADH + H+ (R04748, EC 1.1.1.35). Catalysed by 3-hydroxyacyl-CoA dehydrogenase / enoyl-CoA hydratase / 3-hydroxybutyryl-CoA epimerase: fadB_1.
24) 3-Oxohexanoyl-CoA <=> Butanoyl-CoA + Acetyl-CoA. Acetyl-CoA + Butanoyl-CoA <=> CoA + 3-Oxohexanoyl-CoA (R01177, EC 2.3.1.16, 2.3.1.9). Catalysed by acetyl-CoA C-acetyltransferase: MANY_04680, MANY_04700, MANY_06710, atoB_1 (MANY_08040), MANY_08440, MANY_08640, MANY_14880, MANY_22580, atoB_2 (MANY_24830), MANY_27330, MANY_29280, MANY_29750, fadA_2 (MANY_30530), MANY_30810, MANY_32460, MANY_41010, MANY_43970, MANY_04890, MANY_32720, MANY_32880; acetyl-CoA acyltransferase: fadA_1, MANY_04890, MANY_08790, MANY_09490, MANY_22120, MANY_26600, ltp1, MANY_32720, MANY_32880, fadA_3.
25) Butanoyl-CoA => Crotonoyl-CoA. Butanoyl-CoA + FAD <=> FADH2 + Crotonoyl-CoA (R01175, EC 1.3.3.6, 1.3.8.1, 1.3.8.7). Catalysed by acyl-CoA oxidase: MANY_19630; butyryl-CoA dehydrogenase: MANY_41000; acyl-CoA dehydrogenase: MANY_00580, MANY_00680, MANY_01790, MANY_08060, MANY_08170, MANY_08770, MANY_21870, MANY_26040, MANY_27600, fadE13, MANY_35830, fadE1, MANY_42580, MANY_43650, acd_3, acd_5.
26) Crotonoyl-CoA <=> (S)-3-Hydroxybutanoyl-CoA. (S)-3-Hydroxybutanoyl-CoA <=> Crotonoyl-CoA + H2O (R03026, EC 4.2.1.17). Catalysed by enoyl-CoA hydratase: echA17, echA12_2, MANY_21400, echA8; 3-hydroxyacyl-CoA dehydrogenase / enoyl-CoA hydratase / 3-hydroxybutyryl-CoA epimerase: fadB_1.
27) (S)-3-Hydroxybutanoyl-CoA <=> Acetoacetyl-CoA. (S)-3-Hydroxybutanoyl-CoA + NAD+ <=> Acetoacetyl-CoA + NADH + H+ (R01975, EC 1.1.1.35). Catalysed by 3-hydroxyacyl-CoA dehydrogenase / enoyl-CoA hydratase / 3-hydroxybutyryl-CoA epimerase: fadB_1.
28) Acetoacetyl-CoA <=> Acetyl-CoA. 2 Acetyl-CoA <=> CoA + Acetoacetyl-CoA (R00238, EC 2.3.1.16, 2.3.1.9). Catalysed by acetyl-CoA C-acetyltransferase: MANY_04680, MANY_04700, MANY_06710, atoB_1, MANY_08440, MANY_08640, MANY_14880, MANY_22580, atoB_2, MANY_27330, MANY_29280, MANY_29750, fadA_2, MANY_30810, MANY_32460, MANY_41010, MANY_43970, MANY_04890, MANY_32720, MANY_32880; acetyl-CoA acyltransferase: fadA_1, MANY_04890, MANY_08790, MANY_09490, MANY_22120, MANY_26600, ltp1, MANY_32720, MANY_32880, fadA_3.

Further reactions
- Hexadecanoic acid <=> Palmitoyl-CoA. ATP + Hexadecanoic acid + CoA <=> AMP + Palmitoyl-CoA + Diphosphate (R01280, EC 6.2.1.3). Catalysed by long-chain-fatty-acid---CoA ligase: MANY_07620, MANY_08740, MANY_11720, fadD15 (MANY_18170), MANY_40220, MANY_54210.
- (S)-3-Hydroxybutanoyl-CoA <=> (R)-3-Hydroxybutanoyl-CoA (R03276, EC 5.1.2.3). Catalysed by 3-hydroxyacyl-CoA dehydrogenase / enoyl-CoA hydratase / 3-hydroxybutyryl-CoA epimerase: fadB_1.
- Glutaryl-CoA => Crotonoyl-CoA. Glutaryl-CoA + FAD <=> FADH2 + Crotonoyl-CoA + CO2 (R02487, EC 1.3.8.6). Catalysed by glutaryl-CoA dehydrogenase: MANY_01040.
- Primary alcohol <=> Aldehyde. Primary alcohol + NAD+ <=> Aldehyde + NADH + H+ (R00623, EC 1.1.1.1). Catalysed by alcohol dehydrogenase: MANY_44690; S-(hydroxymethyl)glutathione dehydrogenase / alcohol dehydrogenase: MANY_24020, MANY_32070; acetaldehyde dehydrogenase / alcohol dehydrogenase: MANY_44700; alcohol dehydrogenase, propanol-preferring: adhA_1 (MANY_15000), adhP (MANY_26050), adhA_2 (MANY_50620).
- Aldehyde <=> Fatty acid. Aldehyde + NAD+ + H2O <=> Fatty acid + NADH + H+ (R00631, EC 1.2.1.3). Catalysed by aldehyde dehydrogenase (NAD+): MANY_01660, MANY_02130, MANY_04840, MANY_08400, MANY_14940, MANY_15860, MANY_24610, MANY_24850, MANY_32000, MANY_41320, MANY_42480, MANY_43730.
- Fatty acid => omega-Hydroxy fatty acid. Fatty acid + Oxygen + 2 Reduced rubredoxin + 2 H+ <=> omega-Hydroxy fatty acid + 2 Oxidized rubredoxin + H2O (R01347, EC 1.14.15.3). Catalysed by alkane 1-monooxygenase: MANY_27790, alkB (MANY_52790).
- Reduced rubredoxin + Alkane => Primary alcohol + Oxidized rubredoxin. Alkane + 2 Reduced rubredoxin + Oxygen + 2 H+ <=> 2 Oxidized rubredoxin + Primary alcohol + H2O (R02281, EC 1.14.15.3). Catalysed by alkane 1-monooxygenase: MANY_27790, alkB.

Modules complete in this genome
- beta-Oxidation, acyl-CoA synthesis (M00086)
- beta-Oxidation (M00087)
